Proline degradation in Picrophilus oshimae DSM 9789 DSM 9790

Genome GCF_000008265.1 (Thermoplasmatota); 1 of 2 orthologous groups present.

- AdhE, Succinate-semialdehyde dehydrogenase (COG1012; EC 1.2.1.16): PTO_RS01165 (WP_011177026.1, 510 aa), PTO_RS01755 (WP_011177133.1, 493 aa), PTO_RS06610 (WP_011178062.1, 515 aa)
Not found in this genome: PutA (COG0506)
